Cell division > endoreduplication
Marchantia polymorpha, MapMan bin assignment (MapMan store resource 538)

Identifier: 13.9
Parent bin: Cell division
Child terms with annotated genes: Cell division > endoreduplication > somatic DNA topoisomerase VI complex (2)

Cell division > endoreduplication > somatic DNA topoisomerase VI complex (2):
mapoly0042s0060, mapoly0114s0011
